# Rheumatoid arthritis - Microcebus murinus (gray mouse lemur)
KEGG pathway mmur05323
Organism: Microcebus murinus (gray mouse lemur) (Eukaryotes > Animals > Mammals > Primates)
Derived from the reference map by orthology, which does not show that the pathway is active here.
Class: Human Diseases > Immune disease

Rheumatoid arthritis (RA) is a chronic autoimmune joint disease where persistent inflammation affects bone remodeling leading to progressive bone destruction. In RA, abnormal activation of the immune system elevates pro-inflammatory cytokines and chemokines levels, which can promote synovial angiogenesis and leukocyte infiltration. The synovium forms a hyperplastic pannus with infiltrated macrophage-like and fibroblast-like synoviocytes and invades joints by secreting proteinases and inducing osteoclast differentiation.

Interactions and regulation (reference wiring, genes placed by orthology):
* CD80/CD86 activates CD28 and CTLA4.
* VEGFA activates FLT1.
* ANGPT1 binds TEK.
* 105869751 [MHC2] group (105869751 [MHC2], 105869752 [MHC2], 105869753 [MHC2], 105872012 [MHC2], 105876782 [MHC2], 105876793 [MHC2], 105886004 [MHC2], 105886005 [MHC2], 105886009 [MHC2], 105886010 [MHC2], 105886015 [MHC2], 105886026 [MHC2], 105886027 [MHC2]) activates 105864623 [TRAV].
* ITGAL group (ITGAL, ITGB2, 105876204 [ITGB2], 105879083 [ITGB2]) binds ICAM1.
* TLR2/TLR4 indirectly activates JUN/FOS.
* TNFSF11 activates TNFRSF11A.

Genes:
* CTSV (105855641): cathepsin L1-like [K01365; EC 3.4.22.15]
* 105857855: cathepsin L1-like [K01365; EC 3.4.22.15]
* 105881337: cathepsin L1 [K01365; EC 3.4.22.15]
* CTSK (105873002): cathepsin K [K01371; EC 3.4.22.38]
* 105871610: matrix metalloproteinase-1 (interstitial collagenase) [K01388; EC 3.4.24.7]
* MMP1 (105874564): interstitial collagenase [K01388; EC 3.4.24.7]
* 105874586: matrix metalloproteinase-1 (interstitial collagenase) [K01388; EC 3.4.24.7]
* 105874563: matrix metalloproteinase-3 (stromelysin 1, progelatinase) [K01394; EC 3.4.24.17]
* ATP6V1H (105864102): V-type proton ATPase subunit H [K02144]
* ATP6V1A (105883925): V-type proton ATPase catalytic subunit A [K02145; EC 7.1.2.2]
* ATP6V0D1 (105859010): V-type proton ATPase subunit d 1 [K02146]
* ATP6V0D2 (105876551): V-type proton ATPase subunit d 2 [K02146]
* ATP6V1B1 (105863253): V-type proton ATPase subunit B, kidney isoform isoform X1 [K02147]
* ATP6V1B2 (105882561): LOW QUALITY PROTEIN: V-type proton ATPase subunit B, brain isoform [K02147]
* ATP6V1C2 (105879031): V-type proton ATPase subunit C 2 isoform X2 [K02148]
* ATP6V1C1 (105882158): V-type proton ATPase subunit C 1 [K02148]
* ATP6V1D (105880241): LOW QUALITY PROTEIN: V-type proton ATPase subunit D [K02149]
* ATP6V1E1 (105861868): V-type proton ATPase subunit E 1 [K02150]
* ATP6V1E2 (105867065): V-type proton ATPase subunit E 2 [K02150]
* ATP6V1F (105884851): V-type proton ATPase subunit F [K02151]
* ATP6V1G2 (105858140): V-type proton ATPase subunit G 2 isoform X1 [K02152]
* ATP6V1G3 (105860071): V-type proton ATPase subunit G 3 [K02152]
* ATP6V1G1 (105873684): V-type proton ATPase subunit G 1 [K02152]
* ATP6V0E1 (105871868): V-type proton ATPase subunit e 1 [K02153]
* ATP6V0E2 (105883147): LOW QUALITY PROTEIN: V-type proton ATPase subunit e 2 [K02153]
* ATP6V0A4 (105859114): V-type proton ATPase 116 kDa subunit a [K02154]
* ATP6V0A1 (105859413): V-type proton ATPase 116 kDa subunit a isoform X1 [K02154]
* TCIRG1 (105867428): V-type proton ATPase 116 kDa subunit a [K02154]
* ATP6V0A2 (105880859): V-type proton ATPase 116 kDa subunit a [K02154]
* ATP6V0C (105859675): V-type proton ATPase 16 kDa proteolipid subunit [K02155]
* TNF (105858137): tumor necrosis factor isoform X1 [K03156]
* LTB (105858136): lymphotoxin-beta [K03157]
* ATP6V0B (105877430): V-type proton ATPase 21 kDa proteolipid subunit isoform X1 [K03661]
* ATP6AP1 (105867808): V-type proton ATPase subunit S1 [K03662]
* FOS (105858849): proto-oncogene c-Fos [K04379]
* IL1A (105859191): interleukin-1 alpha isoform X1 [K04383]
* JUN (105882585): transcription factor AP-1 [K04448]
* IL1B (105859190): interleukin-1 beta [K04519]
* IFNG (105880942): interferon gamma [K04687]
* FLT1 (105858897): LOW QUALITY PROTEIN: vascular endothelial growth factor receptor 1 [K05096; EC 2.7.10.1]
* TEK (105871174): angiopoietin-1 receptor [K05121; EC 2.7.10.1]
* TNFRSF11A (105876741): tumor necrosis factor receptor superfamily member 11A isoform X1 [K05147]
* PTH (105879946): parathyroid hormone [K05261]
* IL6 (105875882): interleukin-6 [K05405]
* 105881608: C-C motif chemokine 3-like [K05408]
* 105881899: C-C motif chemokine 3-like [K05408]
* 105882215: C-C motif chemokine 3-like [K05408]
* CD80 (105879923): T-lymphocyte activation antigen CD80 [K05412]
* CD86 (105879895): T-lymphocyte activation antigen CD86 isoform X1 [K05413]
* IL11 (105863326): interleukin-11 isoform X1 [K05417]
* IL23A (105865330): interleukin-23 subunit alpha isoform X1 [K05426]
* CSF2 (105869943): granulocyte-macrophage colony-stimulating factor [K05427]
* IL15 (105881870): interleukin-15 [K05433]
* VEGFA (105875869): vascular endothelial growth factor A [K05448]
* CSF1 (105864049): macrophage colony-stimulating factor 1 isoform X1 [K05453]
* ANGPT1 (105883274): angiopoietin-1 isoform X1 [K05465]
* TNFSF11 (105869318): tumor necrosis factor ligand superfamily member 11 [K05473]
* TNFSF13 (105877553): tumor necrosis factor ligand superfamily member 13 isoform X1 [K05475]
* TNFSF13B (105864262): tumor necrosis factor ligand superfamily member 13B [K05476]
* IL18 (105862932): interleukin-18 [K05482]
* IL17A (105869180): interleukin-17A [K05489]
* CXCL1 (105860455): growth-regulated protein homolog gamma-like [K05505]
* ITGAL (105871080): integrin alpha-L isoform X1 [K05718]
* 105876204: integrin beta-2-like [K06464]
* 105879083: LOW QUALITY PROTEIN: integrin beta-2-like [K06464]
* ITGB2 (105879643): integrin beta-2 [K06464]
* CD28 (105856925): T-cell-specific surface glycoprotein CD28 [K06470]
* ICAM1 (105885597): intercellular adhesion molecule 1 [K06490]
* CTLA4 (105856924): cytotoxic T-lymphocyte-associated protein 4 [K06538]
* 105869751: MHC class II antigen [K06752]
* 105869752: MHC class II antigen [K06752]
* 105869753: MHC class II antigen [K06752]
* 105872012: MHC class II antigen [K06752]
* 105876782: MHC class II antigen [K06752]
* 105876793: MHC class II antigen [K06752]
* 105886004: MHC class II antigen [K06752]
* 105886005: MHC class II antigen [K06752]
* 105886009: MHC class II antigen [K06752]
* 105886010: MHC class II antigen [K06752]
* 105886015: MHC class II antigen [K06752]
* 105886026: MHC class II antigen [K06752]
* 105886027: MHC class II antigen [K06752]
* 105862892: uncharacterized protein LOC105862892 [K06856]
* 105883149: uncharacterized protein LOC105883149 [K06856]
* CXCL8 (105860250): interleukin-8 [K10030]
* CXCL12 (105863684): stromal cell-derived factor 1 isoform X1 [K10031]
* TLR2 (105881794): toll-like receptor 2 [K10159]
* TLR4 (105873668): toll-like receptor 4 isoform X1 [K10160]
* 105864623: T cell receptor alpha chain V region [K10784]
* CCL5 (105882275): C-C motif chemokine 5 [K12499]
* TGFB1 (105869115): transforming growth factor beta-1 isoform X1 [K13375]
* TGFB2 (105868760): transforming growth factor beta-2 isoform X1 [K13376]
* TGFB3 (105858956): transforming growth factor beta-3 isoform X1 [K13377]
* ACP5 (105885551): tartrate-resistant acid phosphatase type 5 [K14379; EC 3.1.3.2]
* 105859340: C-C motif chemokine 2-like [K14624]
* CCL20 (105862890): C-C motif chemokine 20 isoform X1 [K14625]
